Organism: Phyllostachys edulis

Inferred computationally, by protein orthology, from the curated rice pathway; names of forms and residue numbers follow that pathway's proteins.

Steps in order:

Step 1: homoserine kinase
Inputs: homoserine + ATP
Outputs: O-phospho-L-homoserine + ADP
Location: plastid stroma
Enzyme or catalyst: PH01000642G0510 [cytosol], homoserine kinase activity (EC 2.7.1.39)
Where:
  homoserine = L-homoserine
Follows, from another pathway: homoserine dehydrogenase
Leads to: step 2

Step 2: threonine synthase
Inputs: O-phospho-L-homoserine + H2O
Outputs: Pi + L-Thr
Location: cytosol
Enzyme or catalyst: Homologues of threonine synthase (LOC_OS01G49890.1), threonine synthase activity (EC 4.2.3.1)
Where:
  L-Thr = L-threonine zwitterion
  Homologues of threonine synthase (LOC_OS01G49890.1) = any of PH01000297G0800, PH01000024G2430, PH01001971G0260

Members (4): PH01000024G2430, PH01000297G0800, PH01000642G0510, PH01001971G0260

These steps make up the pathway: Threonine biosynthesis from homoserine
Plant Reactome R-PED-1119262; GO: L-threonine biosynthetic process (GO:0009088)

Part of: Amino acid biosynthesis